7-cyano-7-deazaguanine biosynthesis in Mesorhizobium sanjuanii

Class: Purine metabolism. Proteins placed by automatic annotation (unreviewed entries).

Member: 6-carboxytetrahydropterin synthase (EC 4.1.2.50). Genes: queD (CN311_23305, A0A2A6FAG5), queD (CN311_15955, A0A2A6FDR3), queD (CN311_02665, A0A2A6FLL5)
  7,8-dihydroneopterin 3'-triphosphate + H2O = 6-carboxy-5,6,7,8-tetrahydropterin + triphosphate + acetaldehyde + 2 H(+) [RHEA:27966]
Member: 7-carboxy-7-deazaguanine synthase (EC 4.3.99.3). Genes: queE (CN311_23310, A0A2A6FAK3), queE (CN311_15950, A0A2A6FDU5), queE (CN311_02670, A0A2A6FLT7)
  6-carboxy-5,6,7,8-tetrahydropterin + H(+) = 7-carboxy-7-carbaguanine + NH4(+) [RHEA:27974]
Member: 7-cyano-7-deazaguanine synthase (EC 6.3.4.20). Genes: queC (CN311_23300, A0A2A6FA22), queC (CN311_15960, A0A2A6FER6), queC (CN311_02660, A0A2A6FLB7)
  7-carboxy-7-carbaguanine + NH4(+) + 2 ATP = 7-cyano-7-carbaguanine + 2 AMP + 2 diphosphate + 2 H(+) [RHEA:27982]
